Pathway: Histidine metabolism - Clavispora lusitaniae CBS 6936
KEGG pathway clus00340
Organism: Clavispora lusitaniae CBS 6936 (Eukaryotes > Fungi > Ascomycetes > Pichiomycetes)
Genes are placed on KEGG's reference pathway by orthology. The organism may not use every step.
Class: Metabolism > Amino acid metabolism

Histidine biosynthesis, PRPP => histidine (module M00026, complete in this genome)
1) 5-Phospho-alpha-D-ribose 1-diphosphate <=> 1-(5-Phospho-D-ribosyl)-ATP. 1-(5-Phospho-D-ribosyl)-ATP + Diphosphate <=> ATP + 5-Phospho-alpha-D-ribose 1-diphosphate (R01071, EC 2.4.2.17). Catalysed by ATP phosphoribosyltransferase: A9F13_02g01507.
2) 1-(5-Phospho-D-ribosyl)-ATP => Phosphoribosyl-AMP. 1-(5-Phospho-D-ribosyl)-ATP + H2O <=> Phosphoribosyl-AMP + Diphosphate (R04035, EC 3.6.1.31). Catalysed by phosphoribosyl-ATP pyrophosphohydrolase / phosphoribosyl-AMP cyclohydrolase / histidinol dehydrogenase: A9F13_03g01078.
3) Phosphoribosyl-AMP => 5-(5-Phospho-D-ribosylaminoformimino)-1-(5-phosphoribosyl)-imidazole-4-carboxamide. Phosphoribosyl-AMP + H2O <=> 5-(5-Phospho-D-ribosylaminoformimino)-1-(5-phosphoribosyl)-imidazole-4-carboxamide (R04037, EC 3.5.4.19). Catalysed by phosphoribosyl-ATP pyrophosphohydrolase / phosphoribosyl-AMP cyclohydrolase / histidinol dehydrogenase: A9F13_03g01078.
4) 5-(5-Phospho-D-ribosylaminoformimino)-1-(5-phosphoribosyl)-imidazole-4-carboxamide <=> N-(5'-Phospho-D-1'-ribulosylformimino)-5-amino-1-(5''-phospho-D-ribosyl)-4-imidazolecarboxamide (R04640, EC 5.3.1.16). Catalysed by phosphoribosylformimino-5-aminoimidazole carboxamide ribotide isomerase: A9F13_10g01540.
5) N-(5'-Phospho-D-1'-ribulosylformimino)-5-amino-1-(5''-phospho-D-ribosyl)-4-imidazolecarboxamide => D-erythro-1-(Imidazol-4-yl)glycerol 3-phosphate. N-(5'-Phospho-D-1'-ribulosylformimino)-5-amino-1-(5''-phospho-D-ribosyl)-4-imidazolecarboxamide + L-Glutamine <=> D-erythro-1-(Imidazol-4-yl)glycerol 3-phosphate + 1-(5'-Phosphoribosyl)-5-amino-4-imidazolecarboxamide + L-Glutamate (R04558, EC 4.3.2.10). Catalysed by imidazole glycerol-phosphate synthase: A9F13_15g01232.
6) D-erythro-1-(Imidazol-4-yl)glycerol 3-phosphate => 3-(Imidazol-4-yl)-2-oxopropyl phosphate. D-erythro-1-(Imidazol-4-yl)glycerol 3-phosphate <=> 3-(Imidazol-4-yl)-2-oxopropyl phosphate + H2O (R03457, EC 4.2.1.19). Catalysed by imidazoleglycerol-phosphate dehydratase: A9F13_19g00572.
7) 3-(Imidazol-4-yl)-2-oxopropyl phosphate <=> L-Histidinol phosphate. L-Histidinol phosphate + 2-Oxoglutarate <=> 3-(Imidazol-4-yl)-2-oxopropyl phosphate + L-Glutamate (R03243, EC 2.6.1.9). Catalysed by histidinol-phosphate aminotransferase: A9F13_08g00616.
8) L-Histidinol phosphate => L-Histidinol. L-Histidinol phosphate + H2O <=> L-Histidinol + Orthophosphate (R03013, EC 3.1.3.15). Catalysed by histidinol-phosphatase (PHP family): A9F13_13g01100.
9) L-Histidinol => L-Histidinal. L-Histidinol + NAD+ <=> L-Histidinal + NADH + H+ (R03012, EC 1.1.1.23). Catalysed by phosphoribosyl-ATP pyrophosphohydrolase / phosphoribosyl-AMP cyclohydrolase / histidinol dehydrogenase: A9F13_03g01078.
10) L-Histidinal => L-Histidine. L-Histidinal + H2O + NAD+ <=> L-Histidine + NADH + H+ (R01163, EC 1.1.1.23). Catalysed by phosphoribosyl-ATP pyrophosphohydrolase / phosphoribosyl-AMP cyclohydrolase / histidinol dehydrogenase: A9F13_03g01078.

Further reactions
  S-(Hercyn-2-yl)-L-cysteine S-oxide => Ergothioneine. S-(Hercyn-2-yl)-L-cysteine S-oxide + Reduced acceptor <=> Ergothioneine + Pyruvate + Ammonia + Acceptor (R11023, EC 4.4.1.36). Catalysed by hercynylcysteine S-oxide lyase: A9F13_01g08019, A9F13_04g00429.
  Imidazole-4-acetaldehyde => Imidazole-4-acetate. Imidazole-4-acetaldehyde + NAD+ + H2O <=> Imidazole-4-acetate + NADH + H+ (R04065, EC 1.2.1.3). Catalysed by aldehyde dehydrogenase (NAD+): A9F13_02g01991, A9F13_12g02299, A9F13_25g00330.
  Carnosine => beta-Alanyl-N(pi)-methyl-L-histidine. S-Adenosyl-L-methionine + Carnosine <=> S-Adenosyl-L-homocysteine + beta-Alanyl-N(pi)-methyl-L-histidine (R02144, EC 2.1.1.22). Catalysed by carnosine N-methyltransferase: A9F13_07g00143.

Modules complete in this genome
  Histidine biosynthesis, PRPP => histidine (M00026)
